Fatty acid beta-oxidation in Tamaricihabitans halophyticus

Class: Lipid metabolism. Proteins placed by automatic annotation (unreviewed entries).

Member: 3-hydroxyacyl-CoA dehydrogenase (EC 1.1.1.35). Genes: EV191_111112 (A0A4R2QFR0)
  a (3S)-3-hydroxyacyl-CoA + NAD(+) = a 3-oxoacyl-CoA + NADH + H(+) [RHEA:22432]
Other members. Genes: EV191_10780 (A0A4R2QQ76), EV191_108165 (A0A4V2STB4)
